Organism: Oryza meridionalis
Source: OmeridionalisCyc enzyme list, placed on PMN pathways by enzyme name (computationally predicted pathway/genome database)

Steps:
1. a homogalacturonan + UDP-α-D-galacturonate => a homogalacturonan + UDP (EC 2.4.1.43)
   enzyme: UDP-D-galacturonate:1,4-a-poly-D-galacturonate 4-a-D-galacturonosyltransferase, encoded by OMERI05G18700, OMERI11G15080, OMERI12G00380, OMERI06G09710, OMERI06G10840, OMERI03G07840, OMERI01G15760, OMERI02G17440, OMERI06G27270, OMERI03G12990, OMERI03G14380, OMERI03G16230, OMERI03G19490, OMERI07G20690, OMERI07G23170, OMERI03G25830, OMERI08G09020, OMERI08G15240, OMERI02G30600, OMERI04G10170, OMERI09G10880, OMERI02G31040, OMERI09G12970, OMERI04G22110, OMERI11G01960
2. S-adenosyl-L-methionine + a homogalacturonan => methyl-esterified homogalacturonan + S-adenosyl-L-homocysteine + H+ (EC 2.1.1)
   no enzyme is linked to this step in the database

Genes (25): OMERI05G18700, OMERI11G15080, OMERI12G00380, OMERI06G09710, OMERI06G10840, OMERI03G07840, OMERI01G15760, OMERI02G17440, OMERI06G27270, OMERI03G12990, OMERI03G14380, OMERI03G16230, OMERI03G19490, OMERI07G20690, OMERI07G23170, OMERI03G25830, OMERI08G09020, OMERI08G15240, OMERI02G30600, OMERI04G10170, OMERI09G10880, OMERI02G31040, OMERI09G12970, OMERI04G22110, OMERI11G01960

This is the pathway homogalacturonan biosynthesis

Identifier: PWY-1061
Synonyms: pectin biosynthesis
Pathway class: Primary Cell Wall; Polysaccharide Biosynthesis
Linked pathways: UDP-α-D-galacturonate -> UDP-α-D-galacturonate biosynthesis II (from D-galacturonate) -> UDP-α-D-galacturonate biosynthesis I (from UDP-D-glucuronate)
Evidence in the reference record: experimental
References: PMID 11554482, 11553763, 10482684, 10805450, 15563616

Summary (from the reference record of this pathway):
Homogalacturonan (HGA) is a linear chain of 1,4-linked a-D-galacturonic acid residues in which some of the carboxyl groups are methyl esterified. HGA accounts for up to 60% of the pectin found in primary cell walls of all plants. To synthesize HGA, UDP-galacturonate is formed from UDP-glucuronate in the cytosol. UDP- galacturonate is then transported into the Golgi by a proposed UDP- galacturonate:UMP antiporter. The galacturonate residue is transferred onto a growing HGA chain. Some of the newly added galacturonate residues are methyl esterifed at the C-6 carboxyl group. Vesicles containing the newly synthesized HGA are targeted to and fuse with the plasmamembrane thereby releasing the HGA into the exocellular space for subsequent incorporation into the wall.
